One subsystem of AGORA2 Methanosphaera stadtmanae DSM 3091, a genome-scale metabolic model of Methanosphaera stadtmanae DSM 3091, version 2.01: 10 reactions and 11 genes.
Reactions are grouped by the subsystem they have in other AGORA2 strains.

1. pyruvate carboxylase, EC 6.4.1.1
   ATP + Bicarbonate + Pyruvate → ADP + proton + Oxaloacetate + hydrogenphosphate  (cytoplasm)
   Genes: g.948.peg.1371 or g.948.peg.47

2. Malate Dehydrogenase, EC 1.1.1.299, 1.1.1.37
   L-malate + Nicotinamide adenine dinucleotide ⇌ proton + Nicotinamide adenine dinucleotide - reduced + Oxaloacetate  (cytoplasm)
   Genes: 339860.6.270_38.peg

3. succinate dehyrdogenase, EC 1.3.99.1
   Flavin adenine dinucleotide reduced + Ubiquinone-8 ⇌ Flavin adenine dinucleotide oxidized + Ubiquinol-8  (cytoplasm)

4. fumarate reductase, EC 1.3.99.1
   2-Demethylmenaquinol 8 + Fumarate → 2-Demethylmenaquinone 8 + Succinate  (cytoplasm)
   Genes: ((g.948.peg.1364 or g.948.peg.1175) and g.948.peg.98) or g.948.peg.98

5. succinate dehydrogenase (irreversible) (menaquinone8)
   Menaquinone 8 + Succinate → Fumarate + Menaquinol 8  (cytoplasm)
   Genes: g.948.peg.98 and g.948.peg.1364 and g.948.peg.1175

6. fumarate reductase, EC 1.3.99.1
   Fumarate + Ubiquinol-8 → Ubiquinone-8 + Succinate  (cytoplasm)

7. succinyl-CoA synthetase (ADP-forming), EC 6.2.1.5
   ATP + Coenzyme A + Succinate ⇌ ADP + hydrogenphosphate + Succinyl-CoA  (cytoplasm)
   Genes: 339860.6.1326_21.peg or 339860.6.563_20.peg

8. 2-oxoglutarate synthase (rev), EC 1.2.7.3
   Carbon dioxide + Reduced ferredoxin + Succinyl-CoA ⇌ 2-Oxoglutarate + Coenzyme A + Oxidized ferredoxin + proton  (cytoplasm)
   Genes: g.948.peg.489 and g.948.peg.504 and g.948.peg.667

9. SUCD1i
   Flavin adenine dinucleotide oxidized + Succinate → Flavin adenine dinucleotide reduced + Fumarate  (cytoplasm)

10. Fumarase, EC 4.2.1.2
   Fumarate + Water ⇌ L-malate  (cytoplasm)

Subsystem: Citric acid cycle